MapMan bin: Protein modification > targeting peptide maturation > plastid > plastidial inner envelope protease *(AraSP)
Species: Solanum tuberosum
Database: MapMan bin assignment (Mercator4 v7, UniTato)
Identifier: 18.12.3.2
Parent bin: Protein modification > targeting peptide maturation > plastid

Genes assigned to this bin (1):
- Soltu.DM.07G017690
